Pathway: Toxoplasmosis - Cryptosporidium hominis
KEGG pathway cho05145
Organism: Cryptosporidium hominis (Eukaryotes > Protists > Alveolates > Apicomplexans)
Genes are placed on KEGG's reference pathway by orthology. The organism may not use every step.
Class: Human Diseases > Infectious disease: parasitic

## Interactions and regulation (reference wiring, genes placed by orthology)
* Key: -> activation, -| inhibition, => induced expression, =| repressed expression, --- binding, -+- dissociation, ..> indirect effect, -/- lost interaction, ... state change.
* Calcium cation is linked to Chro.20118 [CPK] group (Chro.20118 [CPK], Chro.20142 [CPK], Chro.30121 [CPK], Chro.50305 [CPK], Chro.70016 [CPK], Chro.70214 [CPK]) (relation type not given)

## Genes
* Chro.20010: heat shock protein [K03283]
* Chro.20465: mitogen-activated protein kinase 2 [K04371; EC 2.7.11.24]
* Chro.20118: CDPK2 [K13412; EC 2.7.11.1]
* Chro.20142: calcium-dependent protein kinase [K13412; EC 2.7.11.1]
* Chro.30121: hypothetical protein [K13412; EC 2.7.11.1]
* Chro.50305: calmodulin-domain protein kinase 1 [K13412; EC 2.7.11.1]
* Chro.70016: calcium-dependent protein kinase [K13412; EC 2.7.11.1]
* Chro.70214: calmodulin-domain protein kinase 2 [K13412; EC 2.7.11.1]
